Organism: Triticum turgidum
Source: MapMan bin assignment (PLAZA 5.0)

Regulatory factor (4):
TRITD3Av1G134280, TRITD3Bv1G122910, TRITD5Bv1G037670, TRITD5Bv1G038100

Regulatory factor (13):
TRITD1Av1G130880, TRITD1Bv1G125830, TRITD2Av1G108620, TRITD3Av1G192090, TRITD3Bv1G174650, TRITD6Av1G182960, TRITD6Av1G192740, TRITD6Bv1G172520, TRITD6Bv1G183840, TRITD7Av1G055960, TRITD7Av1G071330, TRITD7Bv1G032520, TRITD7Bv1G047330

MapMan bin: Photosynthesis > photophosphorylation > photosystem II > photosynthetic acclimation > thylakoid grana stacking
Identifier: 1.1.1.5.4
Parent bin: Photosynthesis > photophosphorylation > photosystem II > photosynthetic acclimation
Child terms with annotated genes: Photosynthesis > photophosphorylation > photosystem II > photosynthetic acclimation > thylakoid grana stacking > regulatory factor (RIQ) (4); Photosynthesis > photophosphorylation > photosystem II > photosynthetic acclimation > thylakoid grana stacking > regulatory factor (CURT) (13)
